Pyridoxine 5'-phosphate biosynthesis in Barrientosiimonas humi

Class: Cofactor biosynthesis. Proteins placed by automatic annotation (unreviewed entries).

Sub-pathway: pyridoxine 5'-phosphate from D-erythrose 4-phosphate
Step 3 of 5: phosphoserine transaminase (EC 2.6.1.52). Genes: serC (FB554_2512, A0A542XEU8)
  4-(phosphooxy)-L-threonine + 2-oxoglutarate = (R)-3-hydroxy-2-oxo-4-phosphooxybutanoate + L-glutamate [RHEA:16573]
  O-phospho-L-serine + 2-oxoglutarate = 3-phosphooxypyruvate + L-glutamate [RHEA:14329]
